Organism: Rhizobium metallidurans. Proteins placed by automatic annotation (unreviewed entries).

Member: ureidoglycolate lyase (EC 4.3.2.3). Genes: allA (GGQ67_004508, A0A7W6D295)
  (S)-ureidoglycolate = urea + glyoxylate [RHEA:11304]

Pathway: (S)-allantoin degradation (nitrogen metabolism) in Rhizobium metallidurans.
